MapMan bin: misc > cytochrome P450;misc > misc2;hormone metabolism > brassinosteroid > synthesis-degradation > BRs > metabolic regulation
Species: Chlamydomonas reinhardtii
Database: MapMan bin assignment (MapMan 3, JGI v5.5)
Parent bin: misc > cytochrome P450;misc > misc2;hormone metabolism > brassinosteroid > synthesis-degradation > BRs

Genes assigned to this bin (1):
- CHLRE_08g384000v5 (uncharacterized protein)
